Xanthomonas oryzae X11-5A
=========================

Carbohydrate-active enzymes of this genome, by CAZy family (locus or protein name [GenBank protein]).
Taxonomy ID: 347
Lineage: cellular organisms; Bacteria; Pseudomonadati; Pseudomonadota; Gammaproteobacteria; Lysobacterales; Lysobacteraceae; Xanthomonas
Glycoside Hydrolases (GH) in 73 proteins; GlycosylTransferases (GT) in 42 proteins; Polysaccharide Lyases (PL) in 1 proteins; Carbohydrate Esterases (CE) in 6 proteins; Carbohydrate-Binding Modules (CBM) in 12 proteins

GH2 (2): EYR27_22175 [QBG85965.1]; EYR27_11650 [QBG86298.1]
GH3 (6): EYR27_11210 (NagZ) [QBG84349.1]; EYR27_11655 [QBG84420.1]; EYR27_17430 [QBG85287.1]; EYR27_10530 [QBG86292.1]; EYR27_05815 [QBG83534.1]; EYR27_15185 [QBG84933.1]
GH5 (4): EYR27_18650 [QBG86410.1]; EYR27_05845 [QBG86212.1]; EYR27_18660 [QBG85464.1]; EYR27_18635 [QBG85463.1]
GH5+CBM2 (1): EYR27_21765 [QBG85901.1]
GH5+CBM63 (1): EYR27_21660 [QBG85888.1]
GH6 (1): EYR27_21665 [QBG86457.1]
GH10 (1): EYR27_15250 [QBG84940.1]
GH12 (1): EYR27_15705 [QBG86372.1]
GH13 (4): EYR27_18760 (TreS) [QBG85471.1]; EYR27_13320 [QBG84663.1]; EYR27_18765 [QBG85472.1]; EYR27_20245 (TreY) [QBG85690.1]
GH15 (2): EYR27_02160 [QBG82989.1]; EYR27_14540 [QBG84844.1]
GH16 (1): EYR27_02460 (fragment) [QBG83038.1]
GH18 (1): EYR27_11635 [QBG84419.1]
GH23 (4): EYR27_09030 [QBG84009.1]; EYR27_13505 [QBG84687.1]; EYR27_04245 [QBG83284.1]; EYR27_15965 [QBG86375.1]
GH28 (1): EYR27_08665 [QBG83952.1]
GH29 (2): EYR27_11350 [QBG84373.1]; EYR27_11630 [QBG84418.1]
GH31 (1): EYR27_05710 [QBG83517.1]
GH33 (1): EYR27_11750 [QBG84432.1]
GH35 (5): EYR27_05705 [QBG86211.1]; EYR27_04870 (fragment) [QBG83388.1]; EYR27_04875 (fragment) [QBG83389.1]; EYR27_04880 (fragment) [QBG83390.1]; EYR27_11715 [QBG84428.1]
GH37 (1): EYR27_21705 (TreA) [QBG85894.1]
GH43 (2): EYR27_15280 [QBG84944.1]; EYR27_04920 [QBG83398.1]
GH43+CBM91 (1): EYR27_15180 [QBG84932.1]
GH51 (1): EYR27_12810 [QBG86321.1]
GH67 (1): EYR27_15165 [QBG86366.1]
GH73 (1): EYR27_06915 (FlgJ) [QBG83686.1]
GH77 (1): EYR27_20240 (MalQ) [QBG86431.1]
GH84 (1): EYR27_20985 [QBG85797.1]
GH89 (1): EYR27_22180 [QBG85966.1]
GH92 (2): EYR27_11705 [QBG84427.1]; EYR27_18400 (fragment) [QBG85424.1]
GH94 (1): EYR27_14990 [QBG86362.1]
GH98+CBM35 (1): EYR27_22820 [QBG86066.1]
GH103 (3): EYR27_17650 [QBG85317.1]; EYR27_22025 (MltB) [QBG85941.1]; EYR27_20370 [QBG85705.1]
GH104 (1): EYR27_21190 (fragment) [QBG86443.1]
GH113 (1): EYR27_15760 [QBG85017.1]
GH115 (1): EYR27_14985 [QBG84901.1]
GH121 (1): EYR27_04915 [QBG83397.1]
GH125 (1): EYR27_11700 [QBG84426.1]
GH144 (1): EYR27_08375 [QBG83908.1]
GH146 (1): EYR27_04945 [QBG83401.1]
GH186 (1): EYR27_21485 [QBG85873.1]
GHnc (3): EYR27_20165 [QBG85678.1]; EYR27_15450 (MltG) [QBG84973.1]; EYR27_22030 [QBG85942.1]
GT2 (11): EYR27_15785 [QBG85020.1]; EYR27_16135 [QBG85080.1]; EYR27_22225 (PgaC) [QBG85974.1]; EYR27_21800 (MdoH) [QBG85905.1]; EYR27_15775 [QBG85018.1]; EYR27_21090 [QBG85813.1]; EYR27_14570 [QBG84849.1]; EYR27_17010 [QBG85220.1]; EYR27_11490 [QBG84393.1]; EYR27_05270 [QBG83450.1]; EYR27_16735 [QBG85181.1]
GT2+GT2 (1): EYR27_06795 [QBG83665.1]
GT2+GTnc (1): EYR27_11875 [QBG84453.1]
GT4 (6): EYR27_04685 [QBG83357.1]; EYR27_05300 [QBG83456.1]; EYR27_13670 [QBG84708.1]; EYR27_05305 [QBG83457.1]; EYR27_00750 [QBG82781.1]; EYR27_16145 (fragment) [QBG86377.1]
GT5 (1): EYR27_20225 (GlgA) [QBG85687.1]
GT9 (1): EYR27_15610 [QBG84999.1]
GT19 (1): EYR27_10755 [QBG84275.1]
GT20 (2): EYR27_02155 (OtsA) [QBG82988.1]; EYR27_12295 [QBG84520.1]
GT25 (1): EYR27_19295 [QBG85549.1]
GT26 (1): EYR27_04710 [QBG86196.1]
GT28 (1): EYR27_22615 (MurG) [QBG86034.1]
GT30 (1): EYR27_00765 [QBG82784.1]
GT32 (1): EYR27_05075 [QBG83415.1]
GT41 (1): EYR27_00185 [QBG82692.1]
GT51 (3): EYR27_01215 [QBG82851.1]; EYR27_11870 (MrcB) [QBG84452.1]; EYR27_11495 [QBG84394.1]
GT70 (1): EYR27_04700 [QBG83360.1]
GT94 (1): EYR27_04690 [QBG83358.1]
GT119 (2): EYR27_22610 (FtsW) [QBG86033.1]; EYR27_21995 (RodA) [QBG85938.1]
GT121 (2): EYR27_17015 [QBG85221.1]; EYR27_00755 [QBG82782.1]
GTnc (2): EYR27_22365 [QBG85991.1]; EYR27_15815 [QBG85025.1]
PL4 (1): EYR27_15695 [QBG85010.1]
CE4+GH153 (1): EYR27_22230 (PgaB) [QBG85975.1]
CE8 (1): EYR27_08660 [QBG83951.1]
CE9 (1): EYR27_22210 (NagA) [QBG85972.1]
CE11 (1): EYR27_22645 [QBG86040.1]
CE20 (2): EYR27_05700 [QBG83516.1]; EYR27_15170 [QBG84930.1]
CBM32 (1): EYR27_08355 [QBG83904.1]
CBM48+GH13 (5): EYR27_01930 (GlgX) [QBG82955.1]; EYR27_20255 (GlgX) [QBG85692.1]; EYR27_20235 (TreZ) [QBG85689.1]; EYR27_20230 [QBG85688.1]; EYR27_18755 (GlgB) [QBG85470.1]
CBM50 (2): EYR27_05480 [QBG83483.1]; EYR27_17040 [QBG85226.1]